Organism: Calamus simplicifolius
Source: MapMan bin assignment (PLAZA 5.0)

Genes assigned to this bin (5):
CALSI_Maker00004160, CALSI_Maker00015314, CALSI_Maker00039757, CALSI_Maker00027344, CALSI_Maker00031483

MapMan bin: RNA processing > pre-mRNA splicing > spliceosome-associated non-snRNP factor activities > splicing factor (RSZ21/22)
Identifier: 16.2.6.4
Parent bin: RNA processing > pre-mRNA splicing > spliceosome-associated non-snRNP factor activities
